EMBL GEMs Stenotrophomonas pictorum JCM 9942: Cell Envelope Biosynthesis
Organism: Stenotrophomonas pictorum JCM 9942
102 reactions and 28 genes.
The model file names no subsystems; reactions are grouped by the subsystem or pathway that their identifiers have in BiGG, VMH, KEGG or MetaCyc, so a group may be only a fragment of its pathway.

reaction | equation | compartment | EC | gene rule | PMID
3OAR40: 3-oxoacyl-[acyl-carrier-protein] reductase (n-C4:0) | Acetoacetyl-ACP + H+ + NADPH ⇌ (3R)-3-Hydroxyacyl-[acyl-carrier protein] + NADP+ | cytosol | 1.1.1.100 | WP_054658988.1 or WP_054659388.1 or WP_054659419.1 | -
3HAD40: 3-hydroxyacyl-[acyl-carrier-protein] dehydratase (n-C4:0) | (3R)-3-Hydroxyacyl-[acyl-carrier protein] → But-2-enoyl-[acyl-carrier protein] + H2O | cytosol | 4.2.1.58 | WP_054658737.1 or WP_054659699.1 or WP_054659919.1 | -
EAR40x: Enoyl-[acyl-carrier-protein] reductase (NADH) (n-C4:0) | But-2-enoyl-[acyl-carrier protein] + H+ + NADH → Butyryl-ACP (n-C4:0ACP) + NAD+ | cytosol | 2.3.1.- | - | -
3OAS60: 3-oxoacyl-[acyl-carrier-protein] synthase (n-C6:0) | Butyryl-ACP (n-C4:0ACP) + H+ + Malonyl-[acyl-carrier protein] → 3-Oxohexanoyl-[acyl-carrier protein] + Acyl carrier protein + CO2 | cytosol | 2.3.1.86 | WP_054658546.1 or WP_054659701.1 or WP_054659810.1 or WP_054660556.1 | -
3OAR60: 3-oxoacyl-[acyl-carrier-protein] reductase (n-C6:0) | 3-Oxohexanoyl-[acyl-carrier protein] + H+ + NADPH ⇌ (R)-3-Hydroxyhexanoyl-[acyl-carrier protein] + NADP+ | cytosol | 2.3.1.86 | WP_054658988.1 or WP_054659388.1 or WP_054659419.1 | -
3HAD60: 3-hydroxyacyl-[acyl-carrier-protein] dehydratase (n-C6:0) | (R)-3-Hydroxyhexanoyl-[acyl-carrier protein] → H2O + Trans-Hex-2-enoyl-[acyl-carrier protein] | cytosol | 4.2.1.59 | WP_054658737.1 or WP_054659699.1 or WP_054659919.1 | -
EAR60x: Enoyl-[acyl-carrier-protein] reductase (NADH) (n-C6:0) | H+ + NADH + Trans-Hex-2-enoyl-[acyl-carrier protein] → Hexanoyl-ACP (n-C6:0ACP) + NAD+ | cytosol | 2.3.1.- | - | -
3OAS80: 3-oxoacyl-[acyl-carrier-protein] synthase (n-C8:0) | H+ + Hexanoyl-ACP (n-C6:0ACP) + Malonyl-[acyl-carrier protein] → 3-Oxooctanoyl-[acyl-carrier protein] + Acyl carrier protein + CO2 | cytosol | 2.3.1.86 | WP_054658546.1 or WP_054659701.1 or WP_054659810.1 or WP_054660556.1 | -
3OAR80: 3-oxoacyl-[acyl-carrier-protein] reductase (n-C8:0) | 3-Oxooctanoyl-[acyl-carrier protein] + H+ + NADPH ⇌ (R)-3-Hydroxyoctanoyl-[acyl-carrier protein] + NADP+ | cytosol | 2.3.1.86 | WP_054658988.1 or WP_054659388.1 or WP_054659419.1 | -
3HAD80: 3-hydroxyacyl-[acyl-carrier-protein] dehydratase (n-C8:0) | (R)-3-Hydroxyoctanoyl-[acyl-carrier protein] → H2O + Trans-Oct-2-enoyl-[acyl-carrier protein] | cytosol | 4.2.1.59 | WP_054658737.1 or WP_054659699.1 or WP_054659919.1 | -
EAR80x: Enoyl-[acyl-carrier-protein] reductase (NADH) (n-C8:0) | H+ + NADH + Trans-Oct-2-enoyl-[acyl-carrier protein] → NAD+ + Octanoyl-ACP (n-C8:0ACP) | cytosol | 2.3.1.- | - | -
3OAS100: 3-oxoacyl-[acyl-carrier-protein] synthase (n-C10:0) | H+ + Malonyl-[acyl-carrier protein] + Octanoyl-ACP (n-C8:0ACP) → 3-Oxodecanoyl-[acyl-carrier protein] + Acyl carrier protein + CO2 | cytosol | 2.3.1.86 | WP_054658546.1 or WP_054659701.1 or WP_054659810.1 or WP_054660556.1 | -
3OAR100: 3-oxoacyl-[acyl-carrier-protein] reductase (n-C10:0) | 3-Oxodecanoyl-[acyl-carrier protein] + H+ + NADPH ⇌ (R)-3-Hydroxydecanoyl-[acyl-carrier protein] + NADP+ | cytosol | 2.3.1.86 | WP_054658988.1 or WP_054659388.1 or WP_054659419.1 | -
3HAD100: 3-hydroxyacyl-[acyl-carrier-protein] dehydratase (n-C10:0) | (R)-3-Hydroxydecanoyl-[acyl-carrier protein] → H2O + Trans-Dec-2-enoyl-[acyl-carrier protein] | cytosol | 4.2.1.59 | WP_054658737.1 or WP_054659699.1 or WP_054659919.1 | -
T2DECAI: Trans-2-decenoyl-ACP isomerase | Trans-Dec-2-enoyl-[acyl-carrier protein] ⇌ Cis-dec-3-enoyl-[acyl-carrier protein] (n-C10:1) | cytosol | - | WP_054658737.1 or WP_054659699.1 | -
3OAS121: 3-oxoacyl-[acyl-carrier-protein] synthase (n-C12:1) | Cis-dec-3-enoyl-[acyl-carrier protein] (n-C10:1) + H+ + Malonyl-[acyl-carrier protein] → 3-oxo-cis-dodec-5-enoyl-[acyl-carrier protein] + Acyl carrier protein + CO2 | cytosol | 2.3.1.41 | WP_054658546.1 or WP_054659701.1 or WP_054659810.1 or WP_054660556.1 | -
3OAR121: 3-oxoacyl-[acyl-carrier-protein] reductase (n-C12:1) | 3-oxo-cis-dodec-5-enoyl-[acyl-carrier protein] + H+ + NADPH → (R)-3-hydroxy-cis-dodec-5-enoyl-[acyl-carrier protein] + NADP+ | cytosol | 1.1.1.100 | WP_054658988.1 or WP_054659388.1 or WP_054659419.1 | -
3HAD121: 3-hydroxyacyl-[acyl-carrier-protein] dehydratase (n-C12:1) | (R)-3-hydroxy-cis-dodec-5-enoyl-[acyl-carrier protein] → H2O + Trans-3-cis-5-dodecenoyl-[acyl-carrier protein] | cytosol | 4.2.1.61 | WP_054658737.1 or WP_054659699.1 or WP_054659919.1 | -
EAR121x: Enoyl-[acyl-carrier-protein] reductase (NADH) (n-C12:1) | H+ + NADH + Trans-3-cis-5-dodecenoyl-[acyl-carrier protein] → Cis-dodec-5-enoyl-[acyl-carrier protein] (n-C12:1) + NAD+ | cytosol | 1.3.1.9 | - | -
3OAS141: 3-oxoacyl-[acyl-carrier-protein] synthase (n-C14:1) | Cis-dodec-5-enoyl-[acyl-carrier protein] (n-C12:1) + H+ + Malonyl-[acyl-carrier protein] → 3-oxo-cis-myristol-7-eoyl-[acyl-carrier protein] + Acyl carrier protein + CO2 | cytosol | 2.3.1.41 | WP_054658546.1 or WP_054659701.1 or WP_054659810.1 or WP_054660556.1 | -
3OAR141: 3-oxoacyl-[acyl-carrier-protein] reductase (n-C14:1) | 3-oxo-cis-myristol-7-eoyl-[acyl-carrier protein] + H+ + NADPH → (R)-3-hydroxy-cis-myristol-7-eoyl-[acyl-carrier protein] + NADP+ | cytosol | 1.1.1.100 | WP_054658988.1 or WP_054659388.1 or WP_054659419.1 | -
3HAD141: 3-hydroxyacyl-[acyl-carrier-protein] dehydratase (n-C14:1) | (R)-3-hydroxy-cis-myristol-7-eoyl-[acyl-carrier protein] → H2O + Trans-3-cis-7-myristoleoyl-[acyl-carrier protein] | cytosol | 4.2.1.61 | WP_054658737.1 or WP_054659699.1 or WP_054659919.1 | -
EAR141x: Enoyl-[acyl-carrier-protein] reductase (NADH) (n-C14:1) | H+ + NADH + Trans-3-cis-7-myristoleoyl-[acyl-carrier protein] → NAD+ + Cis-tetradec-7-enoyl-[acyl-carrier protein] (n-C14:1) | cytosol | 1.3.1.9 | - | -
3OAS161: 3-oxoacyl-[acyl-carrier-protein] synthase (n-C16:1) | H+ + Malonyl-[acyl-carrier protein] + Cis-tetradec-7-enoyl-[acyl-carrier protein] (n-C14:1) → 3-oxo-cis-palm-9-eoyl-[acyl-carrier protein] + Acyl carrier protein + CO2 | cytosol | 2.3.1.41 | WP_054658546.1 or WP_054659701.1 or WP_054659810.1 or WP_054660556.1 | -
3OAR161: 3-oxoacyl-[acyl-carrier-protein] reductase (n-C16:1) | 3-oxo-cis-palm-9-eoyl-[acyl-carrier protein] + H+ + NADPH → (R)-3-hydroxy-cis-palm-9-eoyl-[acyl-carrier protein] + NADP+ | cytosol | 1.1.1.100 | WP_054658988.1 or WP_054659388.1 or WP_054659419.1 | -
3HAD161: 3-hydroxyacyl-[acyl-carrier-protein] dehydratase (n-C16:1) | (R)-3-hydroxy-cis-palm-9-eoyl-[acyl-carrier protein] → H2O + Trans-3-cis-9-palmitoleoyl-[acyl-carrier protein] | cytosol | 4.2.1.61 | WP_054658737.1 or WP_054659699.1 or WP_054659919.1 | -
EAR161x: Enoyl-[acyl-carrier-protein] reductase (NADH) (n-C16:1) | H+ + NADH + Trans-3-cis-9-palmitoleoyl-[acyl-carrier protein] → Cis-hexadec-9-enoyl-[acyl-carrier protein] (n-C16:1) + NAD+ | cytosol | 1.3.1.9 | - | -
3OAS181: 3-oxoacyl-[acyl-carrier-protein] synthase (n-C18:1) | H+ + Cis-hexadec-9-enoyl-[acyl-carrier protein] (n-C16:1) + Malonyl-[acyl-carrier protein] → 3-oxo-cis-vacc-11-enoyl-[acyl-carrier protein] + Acyl carrier protein + CO2 | cytosol | 2.3.1.179 | WP_054658546.1 or WP_054659701.1 or WP_054659810.1 or WP_054660556.1 | -
3OAR181: 3-oxoacyl-[acyl-carrier-protein] reductase (n-C18:1) | 3-oxo-cis-vacc-11-enoyl-[acyl-carrier protein] + H+ + NADPH → (R)-3-hydroxy-cis-vacc-11-enoyl-[acyl-carrier protein] + NADP+ | cytosol | 1.1.1.100 | WP_054658988.1 or WP_054659388.1 or WP_054659419.1 | -
3HAD181: 3-hydroxyacyl-[acyl-carrier-protein] dehydratase (n-C18:1) | (R)-3-hydroxy-cis-vacc-11-enoyl-[acyl-carrier protein] → H2O + Trans-3-cis-11-vacceoyl-[acyl-carrier protein] | cytosol | 4.2.1.61 | WP_054658737.1 or WP_054659699.1 or WP_054659919.1 | -
EAR181x: Enoyl-[acyl-carrier-protein] reductase (NADH) (n-C18:1) | H+ + NADH + Trans-3-cis-11-vacceoyl-[acyl-carrier protein] → NAD+ + Cis-octadec-11-enoyl-[acyl-carrier protein] (n-C18:1) | cytosol | 1.3.1.9 | - | -
AACPS1: Acyl-[acyl-carrier-protein] synthetase (n-C14:0) | Acyl carrier protein + ATP + Tetradecanoate (n-C14:0) → AMP + Myristoyl-ACP (n-C14:0ACP) + Diphosphate | cytosol | 6.2.1.20 | WP_054658937.1 | -
3OAS160: 3-oxoacyl-[acyl-carrier-protein] synthase (n-C16:0) | H+ + Malonyl-[acyl-carrier protein] + Myristoyl-ACP (n-C14:0ACP) → 3-Oxohexadecanoyl-[acyl-carrier protein] + Acyl carrier protein + CO2 | cytosol | 2.3.1.86 | WP_054658546.1 or WP_054659701.1 or WP_054659810.1 or WP_054660556.1 | -
3OAR160: 3-oxoacyl-[acyl-carrier-protein] reductase (n-C16:0) | 3-Oxohexadecanoyl-[acyl-carrier protein] + H+ + NADPH ⇌ R-3-hydroxypalmitoyl-[acyl-carrier protein] + NADP+ | cytosol | 2.3.1.86 | WP_054658988.1 or WP_054659388.1 or WP_054659419.1 | -
3HAD160: 3-hydroxyacyl-[acyl-carrier-protein] dehydratase (n-C16:0) | R-3-hydroxypalmitoyl-[acyl-carrier protein] → H2O + Trans-Hexadec-2-enoyl-[acyl-carrier protein] | cytosol | 4.2.1.59 | WP_054658737.1 or WP_054659699.1 or WP_054659919.1 | -
EAR160x: Enoyl-[acyl-carrier-protein] reductase (NADH) (n-C16:0) | H+ + NADH + Trans-Hexadec-2-enoyl-[acyl-carrier protein] → NAD+ + Palmitoyl-ACP (n-C16:0ACP) | cytosol | 1.3.1.9 | - | -
3OAS180: 3-oxoacyl-[acyl-carrier-protein] synthase (n-C18:0) | H+ + Malonyl-[acyl-carrier protein] + Palmitoyl-ACP (n-C16:0ACP) → 3-Oxooctadecanoyl-[acyl-carrier protein] + Acyl carrier protein + CO2 | cytosol | 2.3.1.41 | WP_054658546.1 or WP_054659701.1 or WP_054659810.1 or WP_054660556.1 | -
3OAR180: 3-oxoacyl-[acyl-carrier-protein] reductase (n-C18:0) | 3-Oxooctadecanoyl-[acyl-carrier protein] + H+ + NADPH ⇌ (R)-3-Hydroxyoctadecanoyl-[acyl-carrier protein] + NADP+ | cytosol | 1.1.1.100 | WP_054658988.1 or WP_054659388.1 or WP_054659419.1 | -
3HAD180: 3-hydroxyacyl-[acyl-carrier-protein] dehydratase (n-C18:0) | (R)-3-Hydroxyoctadecanoyl-[acyl-carrier protein] → H2O + Trans-octadec-2-enoyl-[acyl-carrier protein] | cytosol | 4.2.1.61 | WP_054658737.1 or WP_054659699.1 or WP_054659919.1 | -
EAR180x: Enoyl-[acyl-carrier-protein] reductase (NADH) (n-C18:0) | H+ + NADH + Trans-octadec-2-enoyl-[acyl-carrier protein] → NAD+ + Octadecanoyl-ACP (n-C18:0ACP) | cytosol | 1.3.1.9 | - | -
AACPS2: Acyl-[acyl-carrier-protein] synthetase  (n-C14:1) | Acyl carrier protein + ATP + Tetradecenoate (n-C14:1) → AMP + Diphosphate + Cis-tetradec-7-enoyl-[acyl-carrier protein] (n-C14:1) | cytosol | 6.2.1.20 | WP_054658937.1 | -
AACPS3: Acyl-[acyl-carrier-protein] synthetase  (n-C16:0) | Acyl carrier protein + ATP + Hexadecanoate (n-C16:0) → AMP + Palmitoyl-ACP (n-C16:0ACP) + Diphosphate | cytosol | 6.2.1.20 | WP_054658937.1 | -
AACPS4: Acyl-[acyl-carrier-protein] synthetase  (n-C16:1) | Acyl carrier protein + ATP + Hexadecenoate (n-C16:1) → AMP + Cis-hexadec-9-enoyl-[acyl-carrier protein] (n-C16:1) + Diphosphate | cytosol | - | WP_054658937.1 | -
AACPS5: Acyl-[acyl-carrier-protein] synthetase  (n-C18:1) | Acyl carrier protein + ATP + Octadecenoate (n-C18:1) → AMP + Cis-octadec-11-enoyl-[acyl-carrier protein] (n-C18:1) + Diphosphate | cytosol | - | WP_054658937.1 | -
AACPS6: Acyl-[acyl-carrier-protein] synthetase  (n-C18:0) | Acyl carrier protein + ATP + Octadecanoate (n-C18:0) → AMP + Octadecanoyl-ACP (n-C18:0ACP) + Diphosphate | cytosol | 6.2.1.20 | WP_054658937.1 | -
AACPS7: Acyl-[acyl-carrier-protein] synthetase  (n-C12:0) | Acyl carrier protein + ATP + Dodecanoate (n-C12:0) → AMP + Dodecanoyl-ACP (n-C12:0ACP) + Diphosphate | cytosol | 6.2.1. | WP_054658937.1 | -
3OAS140: 3-oxoacyl-[acyl-carrier-protein] synthase (n-C14:0) | Dodecanoyl-ACP (n-C12:0ACP) + H+ + Malonyl-[acyl-carrier protein] → 3-Oxotetradecanoyl-[acyl-carrier protein] + Acyl carrier protein + CO2 | cytosol | 2.3.1.86 | WP_054658546.1 or WP_054659701.1 or WP_054659810.1 or WP_054660556.1 | -
3OAR140: 3-oxoacyl-[acyl-carrier-protein] reductase (n-C14:0) | 3-Oxotetradecanoyl-[acyl-carrier protein] + H+ + NADPH ⇌ (R)-3-Hydroxytetradecanoyl-[acyl-carrier protein] + NADP+ | cytosol | 2.3.1.86 | WP_054658988.1 or WP_054659388.1 or WP_054659419.1 | -
3HAD140: 3-hydroxyacyl-[acyl-carrier-protein] dehydratase (n-C14:0) | (R)-3-Hydroxytetradecanoyl-[acyl-carrier protein] → H2O + Trans-Tetradec-2-enoyl-[acyl-carrier protein] | cytosol | 4.2.1.59 | WP_054658737.1 or WP_054659699.1 or WP_054659919.1 | -
EAR140y: Enoyl-[acyl-carrier-protein] reductase (NADPH) (n-C14:0) | H+ + NADPH + Trans-Tetradec-2-enoyl-[acyl-carrier protein] → Myristoyl-ACP (n-C14:0ACP) + NADP+ | cytosol | 2.3.1.86 | - | -
AACPS8: Acyl-[acyl-carrier-protein] synthetase  (n-C10:0) | Acyl carrier protein + ATP + Decanoate (n-C10:0) → AMP + Decanoyl-ACP (n-C10:0ACP) + Diphosphate | cytosol | 6.2.1.20 | WP_054658937.1 | -
3OAS120: 3-oxoacyl-[acyl-carrier-protein] synthase (n-C12:0) | Decanoyl-ACP (n-C10:0ACP) + H+ + Malonyl-[acyl-carrier protein] → 3-Oxododecanoyl-[acyl-carrier protein] + Acyl carrier protein + CO2 | cytosol | 2.3.1.86 | WP_054658546.1 or WP_054659701.1 or WP_054659810.1 or WP_054660556.1 | -
3OAR120: 3-oxoacyl-[acyl-carrier-protein] reductase (n-C12:0) | 3-Oxododecanoyl-[acyl-carrier protein] + H+ + NADPH ⇌ (R)-3-Hydroxydodecanoyl-[acyl-carrier protein] + NADP+ | cytosol | 2.3.1.86 | WP_054658988.1 or WP_054659388.1 or WP_054659419.1 | -
3HAD120: 3-hydroxyacyl-[acyl-carrier-protein] dehydratase (n-C12:0) | (R)-3-Hydroxydodecanoyl-[acyl-carrier protein] → H2O + Trans-Dodec-2-enoyl-[acyl-carrier protein] | cytosol | 4.2.1.59 | WP_054658737.1 or WP_054659699.1 or WP_054659919.1 | -
EAR120x: Enoyl-[acyl-carrier-protein] reductase (NADH) (n-C12:0) | H+ + NADH + Trans-Dodec-2-enoyl-[acyl-carrier protein] → Dodecanoyl-ACP (n-C12:0ACP) + NAD+ | cytosol | 2.3.1.- | - | -
AACPS9: Acyl-[acyl-carrier-protein] synthetase  (n-C8:0) | Acyl carrier protein + ATP + Octanoate (n-C8:0) → AMP + Octanoyl-ACP (n-C8:0ACP) + Diphosphate | cytosol | 6.2.1. | WP_054658937.1 | -
ALAALAr: D-alanine-D-alanine ligase (reversible) | 2 D-Alanine + ATP ⇌ ADP + D-Alanyl-D-alanine + H+ + Phosphate | cytosol | 6.3.2.4 | - | -
UGMDDS: UDP-N-acetylmuramoyl-L-alanyl-D-glutamyl-meso-2,6-diaminopimeloyl-D-alanyl-D-alanine synthetase | D-Alanyl-D-alanine + ATP + UDP-N-acetylmuramoyl-L-alanyl-D-gamma-glutamyl-meso-2,6-diaminopimelate → ADP + H+ + Phosphate + UDP-N-acetylmuramoyl-L-alanyl-D-glutamyl-meso-2,6-diaminopimeloyl-D-alanyl-D-alanine | cytosol | 6.3.2.10 | - | -
PAPPT3: Phospho-N-acetylmuramoyl-pentapeptide-transferase (meso-2,6-diaminopimelate) | Undecaprenyl phosphate + UDP-N-acetylmuramoyl-L-alanyl-D-glutamyl-meso-2,6-diaminopimeloyl-D-alanyl-D-alanine → Undecaprenyl-diphospho-N-acetylmuramoyl-L-alanyl-D-glutamyl-meso-2,6-diaminopimeloyl-D-alanyl-D-alanine + UMP | cytosol | 2.7.8.13 | WP_054657671.1 | -
UAGPT3: UDP-N-acetylglucosamine-N-acetylmuramyl-(pentapeptide)pyrophosphoryl-undecaprenol N-acetylglucosamine transferase | UDP-N-acetyl-D-glucosamine + Undecaprenyl-diphospho-N-acetylmuramoyl-L-alanyl-D-glutamyl-meso-2,6-diaminopimeloyl-D-alanyl-D-alanine → H+ + Undecaprenyl-diphospho-N-acetylmuramoyl-(N-acetylglucosamine)-L-ala-D-glu-meso-2,6-diaminopimeloyl-D-ala-D-ala + UDP | cytosol | 2.4.1.227 | WP_054657667.1 | -
UAAGMDt: PBP substrate translocator | Undecaprenyl-diphospho-N-acetylmuramoyl-(N-acetylglucosamine)-L-ala-D-glu-meso-2,6-diaminopimeloyl-D-ala-D-ala [cytosol] ⇌ Undecaprenyl-diphospho-N-acetylmuramoyl-(N-acetylglucosamine)-L-ala-D-glu-meso-2,6-diaminopimeloyl-D-ala-D-ala [extracellular space] | several | - | - | -
FACOAE100: Fatty-acid-CoA thioesterase (decanoate) | Decanoyl-CoA (n-C10:0CoA) + H2O → CoA + Decanoate (n-C10:0) + H+ | cytosol | 3.1.2.2 | WP_054660821.1 | -
FACOAE140: Fatty-acid-CoA thioesterase (tetradecanoate) | H2O + Tetradecanoyl-CoA (n-C14:0CoA) → CoA + H+ + Tetradecanoate (n-C14:0) | cytosol | 3.1.2.2 | WP_054660821.1 or WP_054660875.1 | -
FACOAE181: Fatty-acid-CoA thioesterase (octadecenoate) | H2O + Octadecenoyl-CoA (n-C18:1CoA) → CoA + H+ + Octadecenoate (n-C18:1) | cytosol | - | WP_054660821.1 | -
FACOAE60: Fatty-acid-CoA thioesterase (hexanoate) | H2O + Hexanoyl-CoA (n-C6:0CoA) → CoA + H+ + Hexanoate (n-C6:0) | cytosol | - | WP_054660821.1 | -
FACOAE80: Fatty-acid-CoA thioesterase (octanoate) | H2O + Octanoyl-CoA (n-C8:0CoA) → CoA + H+ + Octanoate (n-C8:0) | cytosol | - | WP_054660821.1 | -
FACOAL120t2pp: Fatty-acid-CoA ligase (dodecanoate transport via vectoral Co-A coupling) | ATP [cytosol] + CoA [cytosol] + Dodecanoate (n-C12:0) [periplasm] + H+ [periplasm] → AMP [cytosol] + Dodecanoyl-CoA (n-C12:0CoA) [cytosol] + H+ [cytosol] + Diphosphate [cytosol] | several | - | - | -
FACOAE120: Fatty-acid-CoA thioesterase (dodecanoate) | Dodecanoyl-CoA (n-C12:0CoA) + H2O → CoA + Dodecanoate (n-C12:0) + H+ | cytosol | 3.1.2.2 | WP_054660821.1 | -
FACOAL141t2pp: Fatty-acid-CoA ligase (tetradecenoate transport via vectoral Co-A coupling) | ATP [cytosol] + CoA [cytosol] + H+ [periplasm] + Tetradecenoate (n-C14:1) [periplasm] → AMP [cytosol] + H+ [cytosol] + Diphosphate [cytosol] + Tetradecenoyl-CoA (n-C14:1CoA) [cytosol] | several | - | - | -
FACOAE141: Fatty-acid-CoA thioesterase (tetradecenoate) | H2O + Tetradecenoyl-CoA (n-C14:1CoA) → CoA + H+ + Tetradecenoate (n-C14:1) | cytosol | - | WP_054660821.1 | -
FACOAL160t2pp: Fatty-acid-CoA ligase (hexadecanoate transport via vectoral Co-A coupling) | ATP [cytosol] + CoA [cytosol] + H+ [periplasm] + Hexadecanoate (n-C16:0) [periplasm] → AMP [cytosol] + H+ [cytosol] + Palmitoyl-CoA (n-C16:0CoA) [cytosol] + Diphosphate [cytosol] | several | - | - | -
FACOAE160: Fatty-acid-CoA thioesterase (hexadecanoate) | H2O + Palmitoyl-CoA (n-C16:0CoA) → CoA + H+ + Hexadecanoate (n-C16:0) | cytosol | 3.1.2.22 | WP_054660821.1 or WP_054660875.1 | -
FACOAL161t2pp: Fatty-acid-CoA ligase (hexadecenoate transport via vectoral Co-A coupling) | ATP [cytosol] + CoA [cytosol] + H+ [periplasm] + Hexadecenoate (n-C16:1) [periplasm] → AMP [cytosol] + H+ [cytosol] + Hexadecenoyl-CoA (n-C16:1CoA) [cytosol] + Diphosphate [cytosol] | several | - | - | -
FACOAE161: Fatty-acid-CoA thioesterase (hexadecenoate) | H2O + Hexadecenoyl-CoA (n-C16:1CoA) → CoA + H+ + Hexadecenoate (n-C16:1) | cytosol | - | WP_054660821.1 or WP_054660875.1 | -
FACOAL180t2pp: Fatty-acid-CoA ligase (octadecanoate transport via vectoral Co-A coupling) | ATP [cytosol] + CoA [cytosol] + H+ [periplasm] + Octadecanoate (n-C18:0) [periplasm] → AMP [cytosol] + H+ [cytosol] + Diphosphate [cytosol] + Stearoyl-CoA (n-C18:0CoA) [cytosol] | several | - | - | -
FACOAE180: Fatty-acid-CoA thioesterase (octadecanoate) | H2O + Stearoyl-CoA (n-C18:0CoA) → CoA + H+ + Octadecanoate (n-C18:0) | cytosol | 3.1.2.2 | WP_054660821.1 | -
G1PCTYT: Alpha-D-glucose cytidylyltransferase | CTP + D-Glucose 1-phosphate + H+ ⇌ Diphosphate + CDP-glucose | cytosol | 2.7.7.33 | - | -
CDPGLC46DH: CDP glucose 4 6 dehydratase | CDP-glucose → H2O + CDP-4-dehydro-6-deoxy-D-glucose | cytosol | 4.2.1.45 | - | -
CDP4D6DGLCRx: CDP 4 dehydro 6 deoxyglucose reductase | H+ + NADH + CDP-4-dehydro-6-deoxy-D-glucose → H2O + NAD+ + CDP-4-dehydro-3-6-dideoxy-D-glucose | cytosol | - | - | -
CDPABEQS: CDP abequose synthase | H+ + NADH + CDP-4-dehydro-3-6-dideoxy-D-glucose → NAD+ + CDP-abequose | cytosol | - | - | -
UDCPAT: Abequosyl transferase | CDP-abequose + Undecaprenyl diphosphate galactose-rhamnose-mannose → CDP + H+ + Undecaprenyl diphosphate galactose-rhamnose-mannose-abequose | cytosol | - | - | -
OACT: O-antigen Acetyl-Transferase | Acetyl-CoA + Undecaprenyl diphosphate galactose-rhamnose-mannose-abequose → CoA + Undecaprenyl diphosphate galactose-rhamnose-mannose-abequose-acetyl | cytosol | - | - | -
G1PTT: Glucose-1-phosphate thymidylyltransferase | DTTP + D-Glucose 1-phosphate + H+ → DTDPglucose + Diphosphate | cytosol | 2.7.7.24 | WP_054658949.1 | -
TDPGDH: DTDPglucose 4,6-dehydratase | DTDPglucose → DTDP-4-dehydro-6-deoxy-D-glucose + H2O | cytosol | 4.2.1.46 | WP_054658946.1 | -
TDPDRE: DTDP-4-dehydrorhamnose 3,5-epimerase | DTDP-4-dehydro-6-deoxy-D-glucose → DTDP-4-dehydro-6-deoxy-L-mannose | cytosol | 5.1.3.13 | - | -
TDPDRR: DTDP-4-dehydrorhamnose reductase | DTDP-4-dehydro-6-deoxy-L-mannose + H+ + NADPH → DTDP-L-rhamnose + NADP+ | cytosol | 1.1.1.133 | WP_083468383.1 | -
UDCPRT: Rhamnosyl transferase | DTDP-L-rhamnose + Undecaprenyl diphosphate galactose → DTDP + H+ + Undecaprenyl diphosphate galactose-rhamnose | cytosol | - | - | -
UDCPMT: Mannosyl transferase | GDP-D-mannose + Undecaprenyl diphosphate galactose-rhamnose → GDP + H+ + Undecaprenyl diphosphate galactose-rhamnose-mannose | cytosol | - | - | -
GALUi: UTP-glucose-1-phosphate uridylyltransferase (irreversible) | D-Glucose 1-phosphate + H+ + UTP → Diphosphate + UDPglucose | cytosol | 2.7.7.9 | WP_054656853.1 | -
UDPGD: UDPglucose 6-dehydrogenase | H2O + 2 NAD+ + UDPglucose → 3 H+ + 2 NADH + UDP-D-glucuronate | cytosol | 1.1.1.22 | WP_054658844.1 | -
GF6PTA: Glutamine-fructose-6-phosphate transaminase | D-Fructose 6-phosphate + L-Glutamine → D-Glucosamine 6-phosphate + L-Glutamate | cytosol | 2.6.1.16 | WP_054658042.1 | -
MAN1PT2: Mannose-1-phosphate guanylyltransferase (GDP) | GDP + H+ + D-Mannose 1-phosphate → GDP-D-mannose + Phosphate | cytosol | 2.7.7.22 | WP_054657490.1 | -
GDPMNH: GDP-mannose mannosyl hydrolase | GDP-D-mannose + H2O → GDP + H+ + D-Mannose | cytosol | - | - | -
MI1PP: Myo-inositol 1-phosphatase | H2O + 1D-myo-Inositol 1-phosphate → Myo-Inositol + Phosphate | cytosol | 3.1.3.25 | WP_054658991.1 | -
UAGDP: UDP-N-acetylglucosamine diphosphorylase | N-Acetyl-D-glucosamine 1-phosphate + H+ + UTP → Diphosphate + UDP-N-acetyl-D-glucosamine | cytosol | 2.7.7.23 | - | -
UAGCVT: UDP-N-acetylglucosamine 1-carboxyvinyltransferase | Phosphoenolpyruvate + UDP-N-acetyl-D-glucosamine → Phosphate + UDP-N-acetyl-3-O-(1-carboxyvinyl)-D-glucosamine | cytosol | 2.5.1.7 | WP_054658951.1 | -
UAPGR: UDP-N-acetylenolpyruvoylglucosamine reductase | H+ + NADPH + UDP-N-acetyl-3-O-(1-carboxyvinyl)-D-glucosamine → NADP+ + UDP-N-acetylmuramate | cytosol | 1.3.1.98 | WP_054659407.1 | -
UAMAS: UDP-N-acetylmuramoyl-L-alanine synthetase | L-Alanine + ATP + UDP-N-acetylmuramate → ADP + H+ + Phosphate + UDP-N-acetylmuramoyl-L-alanine | cytosol | 6.3.2.8 | WP_054657665.1 | -
UAMAGS: UDP-N-acetylmuramoyl-L-alanyl-D-glutamate synthetase | ATP + D-Glutamate + UDP-N-acetylmuramoyl-L-alanine → ADP + H+ + Phosphate + UDP-N-acetylmuramoyl-L-alanyl-D-glutamate | cytosol | 6.3.2.9 | WP_054660079.1 | -
UAAGDS: UDP-N-acetylmuramoyl-L-alanyl-D-glutamyl-meso-2,6-diaminopimelate synthetase | Meso-2,6-Diaminoheptanedioate + ATP + UDP-N-acetylmuramoyl-L-alanyl-D-glutamate → ADP + H+ + Phosphate + UDP-N-acetylmuramoyl-L-alanyl-D-gamma-glutamyl-meso-2,6-diaminopimelate | cytosol | 6.3.2.13 | - | -
UDCPDP: Undecaprenyl-diphosphatase | H2O + Undecaprenyl diphosphate → H+ + Phosphate + Undecaprenyl phosphate | cytosol | - | WP_054659582.1 | -
UDCPGT: Undecaprenol-phosphate galactosephosphotransferase | 2 H+ + Undecaprenyl phosphate + UDPgalactose → UMP + Undecaprenyl diphosphate galactose | cytosol | - | - | -

Genes: WP_054658737.1, WP_054659699.1, WP_054659919.1, WP_054658988.1, WP_054659388.1, WP_054659419.1, WP_054658546.1, WP_054659701.1, WP_054659810.1, WP_054660556.1, WP_054658937.1, WP_054660821.1, WP_054660875.1, WP_054658949.1, WP_054656853.1, WP_054658042.1, WP_054657490.1, WP_054658991.1, WP_054657671.1, WP_083468383.1, WP_054658946.1, WP_054658951.1, WP_054657667.1, WP_054660079.1, WP_054657665.1, WP_054659407.1, WP_054659582.1, WP_054658844.1